Oxidative phosphorylation - Malaciobacter canalis
KEGG pathway acaa00190
Organism: Malaciobacter canalis (Prokaryotes > Bacteria > Campylobacterota > Malaciobacter)
Genes are placed on KEGG's reference pathway by orthology. The organism may not use every step.
Class: Metabolism > Energy metabolism

Reactions
Succinate + Quinone => Fumarate + Hydroquinone. Quinone + Succinate <=> Hydroquinone + Fumarate (R02164, EC 1.3.5.1). Catalysed by succinate dehydrogenase flavoprotein subunit: frdA1 (ACAN_2386), frdA2 (ACAN_2577); succinate dehydrogenase iron-sulfur subunit: frdB2 (ACAN_2576), frdB1 (ACAN_2387); succinate dehydrogenase subunit C: frdC2 (ACAN_2578), frdC1 (ACAN_2385).
Ubiquinone + NADH + H+ => Ubiquinol + NAD+. Ubiquinone + NADH + H+ + 4 H+ <=> Ubiquinol + NAD+ + 4 H+ (R11945, EC 7.1.1.2). Catalysed by NADH-quinone oxidoreductase subunit A: nuoA (ACAN_2371), nuoA2 (ACAN_2697); NADH-quinone oxidoreductase subunit B: nuoB (ACAN_2372), nuoB2 (ACAN_2696); NADH-quinone oxidoreductase subunit C: nuoC2 (ACAN_2695); NADH-quinone oxidoreductase subunit D: nuoD2 (ACAN_2694); NADH-quinone oxidoreductase subunit E: nuoE (ACAN_2374), nuoE2 (ACAN_2693); NADH-quinone oxidoreductase subunit F: nuoF (ACAN_2375), ACAN_2692; NADH-quinone oxidoreductase subunit G: nuoG (ACAN_2377), nuoG2 (ACAN_2691); NADH-quinone oxidoreductase subunit H: nuoH (ACAN_2378), nuoH2 (ACAN_2690); NADH-quinone oxidoreductase subunit I: nuoI (ACAN_2379), nuoI2 (ACAN_2689); NADH-quinone oxidoreductase subunit J: nuoJ (ACAN_2380), nuoJ2 (ACAN_2688); NADH-quinone oxidoreductase subunit K: nuoK (ACAN_2381), nuoK2 (ACAN_2687); NADH-quinone oxidoreductase subunit L: nuoL (ACAN_2382), nuoL2 (ACAN_2686); NADH-quinone oxidoreductase subunit M: nuoM (ACAN_2383), nuoM2 (ACAN_2685); NADH-quinone oxidoreductase subunit N: nuoN (ACAN_2384), nuoN2 (ACAN_2684); NADH-quinone oxidoreductase subunit C/D: nuoCD (ACAN_2373).

Other genes on the map
ndh (ACAN_2704): NADH dehydrogenase [K03885; EC 1.6.5.9]
petA (ACAN_0421): ubiquinol cytochrome c oxidoreductase PetABC, [2Fe-2S] subunit [K00411; EC 7.1.1.8]
petB (ACAN_0420): ubiquinol cytochrome c oxidoreductase PetABC, cytochrome b subunit [K00412]
petC (ACAN_0419): ubiquinol cytochrome c oxidoreductase PetABC, membrane-bound cytochrome c subunit [K00413]
ccoN (ACAN_0370): cytochrome c oxidase CcoNOPQ, cbb3-type, subunit I [K00404; EC 7.1.1.9]
ccoO (ACAN_0371): cytochrome c oxidase CcoNOPQ, cbb3-type, membrane-bound monoheme cytochrome c subunit II [K00405]
ccoQ (ACAN_0372): cytochrome c oxidase CcoNOPQ, cbb3-type, subunit IV [K00407]
ccoP (ACAN_0373): cytochrome c oxidase CcoNOPQ, cbb3-type, membrane-bound monoheme cytochrome c subunit III [K00406]
cioA (ACAN_2190): cyanide-insensitive cytochrome oxidase CioAB, subunit I [K00425; EC 7.1.1.7]
cioB (ACAN_2189): cyanide-insensitive cytochrome oxidase CioAB, subunit II [K00426; EC 7.1.1.7]
cccA2 (ACAN_1588): periplasmic monoheme cytochrome c553 [K08738]
cccA3 (ACAN_1613): periplasmic monoheme cytochrome c553 [K08738]
cccA1 (ACAN_0691): periplasmic monoheme cytochrome c553 [K08738]
atpA (ACAN_2080): ATP synthase, F1 complex, alpha subunit [K02111; EC 7.1.2.2, 7.2.2.1]
atpD (ACAN_2078): ATP synthase, F1 complex, beta subunit [K02112; EC 7.1.2.2, 7.2.2.1]
atpG (ACAN_2079): ATP synthase, F1 complex, gamma subunit [K02115]
atpH (ACAN_2081): ATP synthase, F1 complex, delta subunit [K02113]
atpC (ACAN_2077): ATP synthase, F1 complex, epsilon subunit [K02114]
atpB (ACAN_0429): ATP synthase, F0 complex, a subunit [K02108]
atpF (ACAN_2082): ATP synthase, F0 complex, b subunit [K02109]
atpF' (ACAN_2083): ATP synthase, F0 complex, b' subunit [K02109]
atpE (ACAN_0770): ATP synthase, F0 complex, c subunit [K02110]
ppaB (ACAN_1038): inorganic pyrophosphatase, manganese-dependent [K15986; EC 3.6.1.1]
ACAN_2175: polyphosphate kinase 2 [K22468; EC 2.7.4.34]
ppk2 (ACAN_2176): polyphosphate kinase 2 [K22468; EC 2.7.4.34]

Modules complete in this genome
Cytochrome c oxidase, cbb3-type (M00156)
NADH:quinone oxidoreductase, prokaryotes (M00144)
Cytochrome bc1 complex respiratory unit (M00151)
F-type ATPase, prokaryotes and chloroplasts (M00157)
